Pathway: ABC transporters - Staphylococcus gallinarum
KEGG pathway sgai02010
Organism: Staphylococcus gallinarum (Prokaryotes > Bacteria > Bacilli > Staphylococcus)
Genes are placed on KEGG's reference pathway by orthology. The organism may not use every step.
Only part of this genome's gene assignments is listed here.
Class: Environmental Information Processing > Membrane transport

The ATP-binding cassette (ABC) transporters form one of the largest known protein families, and are widespread in bacteria, archaea, and eukaryotes. They couple ATP hydrolysis to active transport of a wide variety of substrates such as ions, sugars, lipids, sterols, peptides, proteins, and drugs. The structure of a prokaryotic ABC transporter usually consists of three components; typically two integral membrane proteins each having six transmembrane segments, two peripheral proteins that bind and hydrolyze ATP, and a periplasmic (or lipoprotein) substrate-binding protein. Many of the genes for the three components form operons as in fact observed in many bacterial and archaeal genomes. On the other hand, in a typical eukaryotic ABC transporter, the membrane spanning protein and the ATP-binding protein are fused, forming a multi-domain protein with the membrane-spanning domain (MSD) and the nucleotide-binding domain (NBD).

Interactions and regulation (reference wiring, genes placed by orthology):
Orthophosphate is linked to the complex of pstA + pstC + K3U27_04460 [pstS] (relation type not given).
Hemine is linked to K3U27_09025 [hrtB] (relation type not given).
Molybdate is linked to modA (relation type not given).
L-Cystine is linked to K3U27_07590 [tcyA] (relation type not given).
L-Cystine is linked to K3U27_09380 [tcyM] (relation type not given).
L-Arginine/L-Lysine/L-Histidine is linked to K3U27_07065 [artQ] (relation type not given).
D-Methionine is linked to K3U27_09925 [metI] (relation type not given).
Zinc cation is linked to adcA (relation type not given).
AI-2/D-Ribose/D-Xylose is linked to rbsC (relation type not given).
Biotin is linked to K3U27_09410 [bioY] (relation type not given).
Biotin is linked to the complex of K3U27_08180 [ecfT] + K3U27_09410 [bioY] (relation type not given).

Genes:
modA (K3U27_09445): molybdate transport system substrate-binding protein [K02020]
pstC (K3U27_04455): phosphate transport system permease protein [K02037]
pstA (K3U27_04450): phosphate transport system permease protein [K02038]
K3U27_04460: PstS family phosphate ABC transporter substrate-binding protein [K02040]
K3U27_09925: ABC transporter permease [K02072]
K3U27_07590: amino acid ABC transporter substrate-binding protein [K02424]
K3U27_09410: biotin transporter BioY [K03523]
rbsD (K3U27_04290): D-ribose pyranase [K06726; EC 5.4.99.62]
K3U27_09025: ABC transporter permease [K09813]
adcA (K3U27_08725): zinc ABC transporter substrate-binding lipoprotein AdcA [K09815]
rbsC (K3U27_04300): ribose transport system permease protein [K10440]
cydC (K3U27_01125): ATP-binding cassette, subfamily C, bacterial CydC [K16012]
K3U27_01120: ABC transporter ATP-binding protein/permease [K16013]
K3U27_08180: energy-coupling factor transporter transmembrane protein EcfT [K16785]
K3U27_09380: amino acid ABC transporter permease [K16959]
K3U27_07065: ABC transporter permease subunit [K17077]
